Biosynthesis of various plant secondary metabolites - Kalymmatonema gypsitolerans
KEGG pathway scys00999
Organism: Kalymmatonema gypsitolerans (Prokaryotes > Bacteria > Cyanobacteriota > Kalymmatonema)
The steps and any description are KEGG's general ones. This genome's genes are matched to them by orthology.
Only part of this genome's gene assignments is listed here.
Class: Metabolism > Biosynthesis of other secondary metabolites

[Reactions]
* cis-beta-D-Glucosyl-2-hydroxycinnamate => cis-2-Hydroxycinnamate. cis-beta-D-Glucosyl-2-hydroxycinnamate + H2O <=> cis-2-Hydroxycinnamate + D-Glucose (R04998, EC 3.2.1.21). Catalysed by beta-glucosidase: NIES4073_60520.
